Biosynthesis of various plant secondary metabolites - Sulfonitrofixus jiaomeiensis
KEGG pathway sji00999
Organism: Sulfonitrofixus jiaomeiensis (Prokaryotes > Bacteria > Campylobacterota > Sulfonitrofixus)
Derived from the reference map by orthology, which does not show that the pathway is active here.
Only part of this genome's gene assignments is listed here.
Class: Metabolism > Biosynthesis of other secondary metabolites

Reactions:
* L-Methionine => S-Adenosyl-L-methionine. Orthophosphate + Diphosphate + S-Adenosyl-L-methionine <=> ATP + L-Methionine + H2O (R00177, EC 2.5.1.6). Catalysed by S-adenosylmethionine synthetase: metK (WCY20_02730).
